699041.3 (emmamglass/ProbioticsAndWomensHealth): Biotin metabolism
Organism: Corynebacterium hindlerae
7 reactions and 7 genes.
The model file names no subsystems; reactions are grouped by the subsystem or pathway that their identifiers have in BiGG, VMH, KEGG or MetaCyc, so a group may be only a fragment of its pathway.
Identifiers like mbs:MRBBS_2737 are KEGG genes, often of other species, which seem to stand in for this genome's matching genes.

reaction | equation | compartment | EC | gene rule | PMID
S-Adenosyl-L-Methionine:Malonyl-Coa O-Methyltransferase | Malonyl-CoA + S-Adenosyl-L-methionine <=> Malonyl-CoA methyl ester + S-Adenosyl-homocysteine | cytosol | 2.1.1.197 | mbs:MRBBS_2737 | -
6-Carboxyhyxanoate:CoA ligase (AMP-forming) | Pimelate + ATP + CoA => Pimeloyl-CoA + PPi + AMP + H+ | cytosol | 6.2.1.14 | cei:CEPID_09085 | -
6-Carboxyhexanoyl-Coa:L-Alanine C-Carboxyhexanoyltransferase (Decarboxylating) | L-Alanine + H+ + Pimeloyl-CoA <=> 8-Amino-7-oxononanoate + CoA + CO2 | cytosol | 2.3.1.47 | cei:CEPID_09090 | -
7,8-diaminonanoate transaminase | 8-Amino-7-oxononanoate + S-Adenosyl-L-methionine <=> S-Adenosyl-4-methylthio-2-oxobutanoate + 7-8-Diaminononanoate | cytosol | 2.6.1.62 | cei:CEPID_06000 | -
7,8-Diaminononanoate:carbon-dioxide cyclo-ligase | 7-8-Diaminononanoate + ATP + CO2 => Dethiobiotin + ADP + Phosphate + 3 H+ | cytosol | 6.3.3.3 | sgl:SG1466 or cmin:NCTC10288_02493 | -
Biotin:CoA ligase (AMP-forming) | BIOT + ATP => Biotinyl-5-AMP + PPi | cytosol | 6.2.1.11, 6.3.4.10, 6.3.4.11 | cei:CEPID_02975 | -
Biotinyl-5'-AMP:apo-[carboxylase] ligase (AMP-forming) | Apo-[carboxylase] + Biotinyl-5-AMP <=> Holo-[carboxylase] + AMP + 2 H+ | cytosol | 6.3.4.10, 6.3.4.11, 6.3.4.15 | cei:CEPID_02975 | -